One subsystem of 480035.4 (emmamglass/ProbioticsAndWomensHealth), a genome-scale metabolic model of Nocardia wallacei: 20 reactions and 32 genes.
The model file names no subsystems; reactions are grouped by the subsystem or pathway that their identifiers have in BiGG, VMH, KEGG or MetaCyc, so a group may be only a fragment of its pathway.
Gene identifiers with a prefix, such as ntp:CRH09_02835, appear to be sequence matches in KEGG and can belong to other species.

1. Indole Acetamide Hydrolase, EC 3.5.1.4
   Indole-3-acetamide + H2O → Indoleacetate + NH3  (cytosol)
   Genes: ntp:CRH09_02835 or nno:NONO_c65920 or stro:STRMOE7_00645 or ntp:CRH09_10935 or lagg:B0E33_10030 or kal:KALB_4325 or sacc:EYD13_08145 or plab:C6361_21200 or vei:Veis_0353

2. Indole-3-acetaldehyde:NAD+ oxidoreductase, EC 1.2.1.3
   Indoleacetaldehyde + H2O + NAD ⇌ NADH + 2 H+ + Indoleacetate  (cytosol)
   Genes: nno:NONO_c42850 or ntp:CRH09_06500 or nsl:BOX37_18225 or nno:NONO_c20240 or reu:Reut_A1842 or mgo:AFA91_08340

3. 3-Indoleacetonitrile aminohydrolase, EC 3.5.5.1
   3-Indoleacetonitrile + 2 H2O ⇌ NH3 + Indoleacetate  (cytosol)
   Genes: gms:SOIL9_79060

4. Aryl-formylamine amidohydrolase, EC 3.5.1.9
   5-Hydroxy-N-formylkynurenine + H2O ⇌ 5-Hydroxykynurenine + Formate + H+  (cytosol)
   Genes: beo:BEH_06720 or smu:SMU_1172c or ntp:CRH09_08875

5. Arylformamidase, EC 3.5.1.9
   N-Formylkynurenine + H2O ⇌ L-Kynurenine + Formate + H+  (cytosol)
   Genes: beo:BEH_06720 or smu:SMU_1172c or ntp:CRH09_08875

6. N-Formylanthranilate amidohydrolase, EC 3.5.1.9
   Formylanthranilate + H2O ⇌ Anthranilate + Formate + H+  (cytosol)
   Genes: beo:BEH_06720 or smu:SMU_1172c or ntp:CRH09_08875

7. L-Kynurenine hydrolase, EC 3.7.1.3
   L-Kynurenine + H2O → L-Alanine + H+ + Anthranilate  (cytosol)
   Genes: stri:C7M71_024280

8. 2-Oxoadipate Dehydrogenase Complex, EC 1.2.4.2, 1.8.1.4, 2.3.1.61
   NAD + CoA + 2-Oxoadipate ⇌ NADH + CO2 + Glutaryl-CoA  (cytosol)
   Genes: bsd:BLASA_3982

9. 3-Hydroxy-L-kynurenine hydrolase, EC 3.7.1.3
   3-Hydroxy-L-kynurenine + H2O → L-Alanine + H+ + 3-Hydroxyanthranilate  (cytosol)
   Genes: stri:C7M71_024280

10. Hydorogen-peroxide:hydrogen-peroxide oxidoreductase, EC 1.11.1.21, 1.11.1.6
   2 3-Hydroxyanthranilate + 4 O2 → 2 O2- + Cinnavalininate + 2 H2O2 + 2 H+  (cytosol)
   Genes: pfla:Pflav_044290 or nbr:O3I_018595 or ntp:CRH09_02385 or rsa:RSal33209_0845

11. 3-Hydroxyanthranilate:oxygen 3,4-oxidoreductase (decyclizing), EC 1.13.11.6
   O2 + 3-Hydroxyanthranilate → 2-Amino-3-carboxymuconate semialdehyde  (cytosol)
   Genes: nob:CW736_03305

12. 2-Amino-3-carboxymuconate semialdehyde carboxy-lyase, EC 4.1.1.45
   H+ + 2-Amino-3-carboxymuconate semialdehyde → 2-Aminomuconate semialdehyde + CO2  (cytosol)
   Genes: svc:STVA_12240 or sld:T261_7860

13. Tryptamine:Oxygen Oxidoreductase(Deaminating), EC 1.4.3.22, 1.4.3.4, 1.4.3.6
   Tryptamine + H2O + O2 → NH3 + H2O2 + Indoleacetaldehyde  (cytosol)
   Genes: nah:F5544_37160

14. Serotonin Oxidase, EC 1.4.3.4
   Serotonin + H2O + O2 → NH3 + H2O2 + 5-Hydroxyindoleacetaldehyde  (cytosol)
   Genes: nah:F5544_37160

15. 5-Hydroxyindoleacetaldehyde:NAD+ oxidoreductase, EC 1.2.1.3
   5-Hydroxyindoleacetaldehyde + H2O + NAD ⇌ 5-Hydroxyindoleacetate + NADH + 2 H+  (cytosol)
   Genes: nno:NONO_c42850 or ntp:CRH09_06500 or nsl:BOX37_18225 or nno:NONO_c20240 or reu:Reut_A1842 or mgo:AFA91_08340

16. 3-Hydroxykynurenamine:Oxygen Oxidoreductase(Deaminating)(Flavin-Containing), EC 1.4.3.4
   3-Hydroxykynurenamine + O2 → Quinoline-4,8-diol + NH3 + H2O2  (cytosol)
   Genes: nah:F5544_37160

17. 5-Hydroxykynurenamine:Oxygen Oxidoreductase(Deaminating)(Flavin-Containing), EC 1.4.3.4
   5-Hydroxykynurenamine + O2 → Quinoline-4,6-diol + NH3 + H2O2  (cytosol)
   Genes: nah:F5544_37160

18. L-tryptophan:oxygen 2,3-oxidoreductase (decyclizing), EC 1.13.11.11, 1.13.11.52
   L-Tryptophan + O2 → N-Formylkynurenine  (cytosol)
   Genes: ntp:CRH09_08865 or salb:XNR_5880

19. Formylkynurenine hydrolase, EC 3.7.1.3
   H2O + N-Formylkynurenine → L-Alanine + H+ + Formylanthranilate  (cytosol)
   Genes: stri:C7M71_024280

20. 2-Aminomuconate Aminohydrolase, EC 3.5.99.5
   o-Aminomuconate + H2O → NH3 + 4-Oxalocrotonate  (cytosol)
   Genes: sufl:FIL70_14010

Subsystem: Tryptophan metabolism